EMBL GEMs Spirochaeta thermophila DSM 6578: Mannan Metabolism
Organism: Spirochaeta thermophila DSM 6578
3 reactions and 1 gene.
The model file names no subsystems; reactions are grouped by the subsystem or pathway that their identifiers have in BiGG, VMH, KEGG or MetaCyc, so a group may be only a fragment of its pathway.

reaction | equation | compartment | EC | gene rule | PMID
Mannase | H2O + Mannotetraose -> D-Mannose + Mannotriose (beta-1,4) | cytosol | - | WP_014623920.1 | -
Mannase | H2O + Mannotriose (beta-1,4) -> D-Mannose + Mannobiose (beta-1,4) | cytosol | - | WP_014623920.1 | -
Mannase | H2O + Mannobiose (beta-1,4) -> 2 D-Mannose | cytosol | - | WP_014623920.1 | -